Phosphatidylethanolamine biosynthesis in Allopseudospirillum japonicum

Class: Phospholipid metabolism. Proteins placed by automatic annotation (unreviewed entries).

Sub-pathway: phosphatidylethanolamine from CDP-diacylglycerol
Step 2 of 2: phosphatidylserine decarboxylase (EC 4.1.1.65). Genes: psd (SAMN05421831_10453, A0A1H6RKS9)
  a 1,2-diacyl-sn-glycero-3-phospho-L-serine + H(+) = a 1,2-diacyl-sn-glycero-3-phosphoethanolamine + CO2 [RHEA:20828]
